Organism: Pseudoponticoccus marisrubri. Proteins placed by automatic annotation (unreviewed entries).

Member: pyruvate, water dikinase (EC 2.7.9.2). Genes: AVJ23_13465 (A0A0W7WIE7)
  pyruvate + ATP + H2O = phosphoenolpyruvate + AMP + phosphate + 2 H(+) [RHEA:11364]
Member: glucose-6-phosphate isomerase (EC 5.3.1.9). Genes: pgi (AVJ23_01260, A0A0W7WPG1)
  alpha-D-glucose 6-phosphate = beta-D-fructose 6-phosphate [RHEA:11816]
Member: triose-phosphate isomerase (EC 5.3.1.1). Genes: tpiA (AVJ23_06545, A0A0W7WLD5)
  D-glyceraldehyde 3-phosphate = dihydroxyacetone phosphate [RHEA:18585]
Member: phosphoenolpyruvate carboxykinase (ATP) (EC 4.1.1.49). Genes: pckA (AVJ23_13650, A0A0W7WHX0)
  oxaloacetate + ATP = phosphoenolpyruvate + ADP + CO2 [RHEA:18617]
Member: pyruvate carboxylase (EC 6.4.1.1). Genes: AVJ23_05660 (A0A0W7WN98)
  hydrogencarbonate + pyruvate + ATP = oxaloacetate + ADP + phosphate + H(+) [RHEA:20844]

Pathway: gluconeogenesis (carbohydrate biosynthesis) in Pseudoponticoccus marisrubri.
